Pyrimidine degradation in Saliniradius amylolyticus HMF8227

Genome GCF_003143555.1 (Gammaproteobacteria); 4 of 7 orthologous groups present.

- PncA, Ureidoacrylate amidohydrolase (COG1335; EC 3.5.1.110): HMF8227_RS08375 (WP_109339756.1, 241 aa)
- RidA, Enamine deaminase RidA (COG0251; EC 3.5.99.10): HMF8227_RS13610 (WP_109340701.1, 141 aa), HMF8227_RS14400 (WP_109340849.1, 128 aa)
- NfnB, Malonic semialdehyde reductase (COG0778; EC 1.1.1.298): HMF8227_RS03715 (WP_109338905.1, 355 aa), HMF8227_RS06605 (WP_109339421.1, 183 aa)
- YdfG, 3-hydroxy acid dehydrogenase (COG4221; 1.1.1.298;EC 1.1.1.381): HMF8227_RS01615 (WP_109338517.1, 224 aa)
Not found in this genome: SsuD (COG2141), RutF (COG1853), UraA (COG2233)
